KN539607.1_FG002 targets
Oryza longistaminata, PlantRegMap

Method: promoter scan with the factor's binding motif, no further support

Genes with the motif in their promoter (541):
KN538761.1_FG002 AMDW01052206.1_FG001 KN538682.1_FG142 KN539582.1_FG005 KN539958.1_FG007 KN543484.1_FG002 KN541025.1_FG003 KN538720.1_FG051 KN544210.1_FG001 KN539177.1_FG013 KN538718.1_FG104 KN540715.1_FG007 KN539291.1_FG009 KN542752.1_FG001 KN539264.1_FG009 KN539679.1_FG006 KN539957.1_FG007 KN539135.1_FG015 KN539023.1_FG005 KN539341.1_FG004 KN538961.1_FG008 KN540866.1_FG003 KN539027.1_FG002 KN541134.1_FG003 KN539188.1_FG006
KN538771.1_FG004 KN540661.1_FG005 KN539731.1_FG003 KN540779.1_FG002 KN538904.1_FG013 KN539384.1_FG004 KN538831.1_FG006 KN541209.1_FG006 KN538724.1_FG047 KN541662.1_FG002 KN539233.1_FG005 KN540433.1_FG001 KN538793.1_FG010 KN539304.1_FG001 KN539270.1_FG009 KN538773.1_FG012 KN539246.1_FG011 KN538885.1_FG018 KN540410.1_FG004 KN538745.1_FG025 KN539730.1_FG001 KN539312.1_FG004 KN542480.1_FG001 KN538769.1_FG037 KN541195.1_FG006
KN539050.1_FG008 KN539033.1_FG008 KN539564.1_FG003 KN539502.1_FG005 KN538919.1_FG005 KN540417.1_FG004 KN540801.1_FG001 KN543113.1_FG001 KN540904.1_FG003 KN538718.1_FG106 KN539982.1_FG003 KN539537.1_FG001 KN539038.1_FG007 KN539086.1_FG022 KN539088.1_FG004 KN539961.1_FG003 KN539960.1_FG004 KN539023.1_FG011 KN541303.1_FG001 KN538696.1_FG126 KN539914.1_FG003 KN538683.1_FG034 KN538885.1_FG001 KN538689.1_FG049 KN541895.1_FG003
KN540905.1_FG004 KN539165.1_FG006 KN538739.1_FG014 KN538909.1_FG023 KN539185.1_FG008 KN538725.1_FG009 KN538719.1_FG083 KN540742.1_FG001 KN538968.1_FG007 KN540503.1_FG006 KN539762.1_FG003 KN541310.1_FG002 KN538716.1_FG007 KN538885.1_FG009 AMDW01027128.1_FG001 KN538833.1_FG064 KN539994.1_FG002 KN538681.1_FG132 KN539632.1_FG008 KN539617.1_FG002 AMDW01030257.1_FG001 KN539103.1_FG012 KN539259.1_FG004 KN539513.1_FG008 KN539055.1_FG003
KN538774.1_FG020 KN538935.1_FG010 KN541500.1_FG003 KN538947.1_FG002 KN538913.1_FG009 KN538946.1_FG004 KN538749.1_FG014 KN539198.1_FG008 KN539927.1_FG008 KN538773.1_FG010 KN538810.1_FG005 KN538998.1_FG007 KN539086.1_FG013 KN538863.1_FG032 KN539596.1_FG005 KN539199.1_FG007 KN540554.1_FG002 KN539276.1_FG009 KN546744.1_FG001 KN547831.1_FG001 KN539893.1_FG005 KN540556.1_FG005 KN538681.1_FG100 KN539385.1_FG003 AMDW01040520.1_FG001
KN538683.1_FG038 KN540211.1_FG001 KN540843.1_FG001 KN541910.1_FG004 KN540007.1_FG004 KN539159.1_FG003 KN539047.1_FG002 KN539987.1_FG007 KN541060.1_FG001 KN538708.1_FG005 KN541750.1_FG002 KN538897.1_FG022 KN540504.1_FG006 KN538781.1_FG011 KN539100.1_FG017 KN539664.1_FG003 KN541710.1_FG001 KN540206.1_FG001 KN542588.1_FG001 KN539796.1_FG009 KN538901.1_FG006 KN539277.1_FG009 KN538718.1_FG001 KN540292.1_FG002 KN538997.1_FG009
KN538819.1_FG038 KN543468.1_FG001 KN541459.1_FG001 KN540062.1_FG004 KN539594.1_FG005 KN538752.1_FG016 KN538797.1_FG042 KN538745.1_FG004 KN540998.1_FG003 KN539516.1_FG004 KN540576.1_FG006 KN543463.1_FG001 KN538751.1_FG060 KN540801.1_FG002 KN539037.1_FG003 KN538774.1_FG011 KN538942.1_FG016 KN538699.1_FG075 KN538781.1_FG017 KN538882.1_FG006 KN539572.1_FG006 KN539731.1_FG002 KN540343.1_FG003 KN538942.1_FG003 KN538792.1_FG005
KN539055.1_FG006 KN539220.1_FG010 KN539089.1_FG012 KN539342.1_FG009 KN542118.1_FG002 KN539521.1_FG011 KN539492.1_FG001 KN539511.1_FG008 KN543239.1_FG001 KN539152.1_FG006 KN540455.1_FG007 AMDW01064654.1_FG001 KN538747.1_FG030 KN538685.1_FG142 KN539699.1_FG001 KN539692.1_FG008 AMDW01038546.1_FG001 KN538989.1_FG005 KN540656.1_FG006 AMDW01007323.1_FG001 KN539454.1_FG011 KN539793.1_FG005 KN538832.1_FG006 KN542987.1_FG001 KN540924.1_FG001
AMDW01108086.1_FG001 KN538736.1_FG060 KN541760.1_FG001 KN539592.1_FG007 KN540807.1_FG004 KN538682.1_FG200 KN538815.1_FG004 KN539158.1_FG012 KN539623.1_FG008 KN539050.1_FG009 KN540518.1_FG001 KN539123.1_FG008 KN541696.1_FG002 KN540747.1_FG005 KN539179.1_FG009 AMDW01020100.1_FG001 KN539166.1_FG006 KN539403.1_FG005 AMDW01035961.1_FG001 KN542778.1_FG001 KN538854.1_FG027 KN541695.1_FG002 KN539854.1_FG002 KN540721.1_FG003 KN541477.1_FG001
KN541184.1_FG001 KN538928.1_FG024 KN538684.1_FG060 KN539535.1_FG009 KN539090.1_FG012 KN542584.1_FG001 KN539622.1_FG008 KN538686.1_FG001 KN539816.1_FG003 KN544414.1_FG001 KN541667.1_FG003 KN539044.1_FG012 AMDW01025850.1_FG001 KN539206.1_FG006 KN539786.1_FG007 KN538708.1_FG091 KN538936.1_FG009 KN538796.1_FG033 KN539151.1_FG011 KN541524.1_FG006 KN540631.1_FG002 KN539979.1_FG001 KN538881.1_FG029 KN538894.1_FG003 KN540548.1_FG002
KN539202.1_FG008 KN539241.1_FG005 AMDW01017043.1_FG001 KN539996.1_FG007 KN539274.1_FG020 KN542280.1_FG001 KN539515.1_FG011 KN538901.1_FG030 KN540029.1_FG003 KN539429.1_FG004 KN539968.1_FG004 KN542757.1_FG001 KN538999.1_FG003 KN538946.1_FG007 KN539078.1_FG008 KN540987.1_FG002 KN538781.1_FG012 KN538807.1_FG049 KN540149.1_FG003 AMDW01034992.1_FG001 KN540702.1_FG001 KN541474.1_FG002 KN540584.1_FG001 KN541429.1_FG004 KN539141.1_FG006
KN539232.1_FG004 KN541241.1_FG002 KN538697.1_FG048 KN540915.1_FG008 KN542864.1_FG001 KN539604.1_FG009 KN538897.1_FG019 KN539748.1_FG001 KN539817.1_FG002 KN538890.1_FG004 KN539690.1_FG001 KN539724.1_FG003 KN541871.1_FG001 KN539600.1_FG006 KN539386.1_FG004 KN538844.1_FG020 KN538807.1_FG007 KN540884.1_FG001 KN539149.1_FG006 KN540611.1_FG001 KN539374.1_FG010 KN538683.1_FG163 KN539304.1_FG002 KN538830.1_FG040 KN539507.1_FG007
KN538830.1_FG039 KN542349.1_FG002 KN540233.1_FG008 KN539130.1_FG006 KN541487.1_FG001 KN539047.1_FG001 KN539713.1_FG002 KN539432.1_FG013 KN540358.1_FG001 KN540419.1_FG004 KN538777.1_FG013 KN538898.1_FG021 KN538842.1_FG018 KN538830.1_FG001 KN538725.1_FG103 KN540163.1_FG002 KN539176.1_FG008 KN539248.1_FG011 KN538864.1_FG033 AMDW01039803.1_FG001 KN538895.1_FG037 KN539981.1_FG003 KN539575.1_FG006 KN538787.1_FG010 KN543811.1_FG001
KN538932.1_FG001 KN540846.1_FG004 KN539774.1_FG004 KN539346.1_FG004 KN540936.1_FG001 KN540359.1_FG006 KN539898.1_FG009 KN539292.1_FG005 KN539183.1_FG012 KN544906.1_FG001 KN538690.1_FG047 KN538691.1_FG001 KN538894.1_FG013 KN545078.1_FG001 KN545661.1_FG001 KN538853.1_FG007 KN539452.1_FG010 KN539362.1_FG012 KN538992.1_FG001 KN541815.1_FG001 KN538757.1_FG010 KN538809.1_FG002 KN538997.1_FG006 KN539701.1_FG001 KN538988.1_FG015
KN544157.1_FG001 KN540043.1_FG003 KN539935.1_FG007 KN540000.1_FG001 KN539064.1_FG004 KN543624.1_FG002 KN538686.1_FG170 KN539451.1_FG007 KN539658.1_FG005 KN540427.1_FG003 KN539559.1_FG001 KN541570.1_FG002 KN539169.1_FG014 KN539946.1_FG007 KN540113.1_FG007 KN540298.1_FG005 KN539521.1_FG015 KN538855.1_FG007 KN539876.1_FG003 KN540834.1_FG002 KN538691.1_FG149 KN541235.1_FG003 KN538767.1_FG028 KN541320.1_FG004 KN538713.1_FG089
KN539982.1_FG004 KN539936.1_FG003 KN541133.1_FG001 KN539607.1_FG006 KN538953.1_FG010 KN538866.1_FG006 KN538686.1_FG015 KN543353.1_FG001 KN540123.1_FG001 KN546781.1_FG001 KN538738.1_FG035 KN539112.1_FG008 KN538878.1_FG011 KN538852.1_FG006 KN539445.1_FG004 KN541852.1_FG002 KN538819.1_FG029 KN541596.1_FG001 KN538859.1_FG040 KN539928.1_FG005 KN538709.1_FG041 KN539267.1_FG001 KN538918.1_FG009 KN539274.1_FG014 KN541054.1_FG001
AMDW01023271.1_FG001 KN538764.1_FG040 KN539918.1_FG005 KN538958.1_FG011 KN539057.1_FG011 KN543827.1_FG001 KN539141.1_FG004 KN541702.1_FG002 KN539608.1_FG006 KN538768.1_FG008 KN539245.1_FG013 KN538805.1_FG011 KN539627.1_FG002 KN539587.1_FG006 KN538693.1_FG007 KN540395.1_FG001 KN538756.1_FG064 KN538905.1_FG019 KN539759.1_FG007 KN539184.1_FG003 KN538835.1_FG030 KN539735.1_FG010 KN539051.1_FG007 KN538819.1_FG047 KN540450.1_FG007
KN539885.1_FG012 KN539287.1_FG013 KN538709.1_FG001 KN540990.1_FG002 KN540435.1_FG002 KN541438.1_FG001 KN541731.1_FG001 KN538915.1_FG018 KN539283.1_FG010 KN539835.1_FG005 KN540624.1_FG001 KN539260.1_FG003 KN539098.1_FG001 AMDW01026580.1_FG001 KN539169.1_FG009 KN540211.1_FG002 KN538775.1_FG043 KN539672.1_FG007 KN539441.1_FG012 KN542316.1_FG001 KN539228.1_FG006 KN539746.1_FG005 KN539708.1_FG003 KN539479.1_FG012 KN539881.1_FG011
KN542856.1_FG001 KN539484.1_FG005 KN539497.1_FG009 KN539394.1_FG004 KN539453.1_FG007 KN539146.1_FG004 KN538741.1_FG011 KN539693.1_FG002 KN539396.1_FG009 KN538756.1_FG065 KN538946.1_FG005 KN539075.1_FG011 KN538713.1_FG105 KN538753.1_FG001 KN539969.1_FG003 KN539279.1_FG006 KN538894.1_FG019 KN539197.1_FG007 KN540134.1_FG002 KN539375.1_FG010 KN538711.1_FG050 KN539014.1_FG007 KN542018.1_FG001 KN540428.1_FG001 KN538874.1_FG022
KN539864.1_FG006 KN540916.1_FG001 KN540515.1_FG001 KN542048.1_FG001 KN538869.1_FG046 KN538705.1_FG053 KN539106.1_FG017 KN540918.1_FG005 AMDW01070070.1_FG001 KN539403.1_FG013 KN538696.1_FG016 KN542760.1_FG002 KN542311.1_FG002 KN540049.1_FG001 KN538749.1_FG033 KN541854.1_FG002 KN539063.1_FG011 KN539973.1_FG005 KN539095.1_FG005 KN538724.1_FG049 KN538858.1_FG005 KN538919.1_FG013 KN538751.1_FG004 KN538793.1_FG036 AMDW01019013.1_FG001
KN543075.1_FG001 KN539824.1_FG001 KN538924.1_FG007 KN543390.1_FG001 KN541165.1_FG003 KN539517.1_FG005 KN539891.1_FG003 KN541424.1_FG001 KN540266.1_FG002 KN540522.1_FG003 KN539416.1_FG005 KN538688.1_FG018 KN541024.1_FG003 KN538862.1_FG042 KN538962.1_FG006 KN538702.1_FG013 KN538864.1_FG044 KN539868.1_FG007 KN540375.1_FG002 KN538899.1_FG012 KN540511.1_FG002 KN539219.1_FG008 KN539261.1_FG013 KN540356.1_FG001 KN541554.1_FG001
KN539679.1_FG001 KN538809.1_FG004 KN539252.1_FG012 KN538853.1_FG029 KN538919.1_FG016 KN541202.1_FG002 KN538946.1_FG012 KN539186.1_FG007 KN538784.1_FG002 KN540036.1_FG003 KN538726.1_FG045 KN539089.1_FG010 KN539067.1_FG019 KN538832.1_FG009 KN539001.1_FG004 KN538942.1_FG001
